7,8-dihydroneopterin triphosphate biosynthesis in Ophiocordyceps australis

Class: Cofactor biosynthesis. Proteins placed by automatic annotation (unreviewed entries).

Sub-pathway: 7,8-dihydroneopterin triphosphate from GTP
Step 1 of 1: GTP cyclohydrolase I (EC 3.5.4.16). Genes: CDD81_1736 (A0A2C5YDU3), CDD82_3083 (A0A2C5ZFZ7)
  GTP + H2O = 7,8-dihydroneopterin 3'-triphosphate + formate + H(+) [RHEA:17473]
